L-tryptophan biosynthesis in Micromonospora polyrhachis

Class: Amino-acid biosynthesis. Proteins placed by automatic annotation (unreviewed entries).

Sub-pathway: L-tryptophan from chorismate
Step 1 of 5: anthranilate synthase (EC 4.1.3.27). Genes: trpE (FHR38_005084, A0A7W7WRJ1)
  chorismate + L-glutamine = anthranilate + pyruvate + L-glutamate + H(+) [RHEA:21732]
Step 2 of 5: anthranilate phosphoribosyltransferase (EC 2.4.2.18). Genes: trpD (FHR38_004837, A0A7W7SUC3)
  N-(5-phospho-beta-D-ribosyl)anthranilate + diphosphate = 5-phospho-alpha-D-ribose 1-diphosphate + anthranilate [RHEA:11768]
Step 4 of 5: indole-3-glycerol-phosphate synthase (EC 4.1.1.48). Genes: trpC (FHR38_005087, A0A7W7WRW9)
  1-(2-carboxyphenylamino)-1-deoxy-D-ribulose 5-phosphate + H(+) = (1S,2R)-1-C-(indol-3-yl)glycerol 3-phosphate + CO2 + H2O [RHEA:23476]
Step 5 of 5: tryptophan synthase (EC 4.2.1.20). Genes: trpA (FHR38_005089, A0A7W7SUY1), trpB (FHR38_005088, A0A7W7WRQ4)
  (1S,2R)-1-C-(indol-3-yl)glycerol 3-phosphate + L-serine = D-glyceraldehyde 3-phosphate + L-tryptophan + H2O [RHEA:10532]
